Upstream protein: SLC10A2
Organism: Homo sapiens
Modification: phosphorylation
Evidence: text mining, prediction, high-throughput screens or automatic expansion of pathway diagrams; not curated as such by hand; the effect may be indirect
Protein name: Ileal sodium/bile acid cotransporter

Proteins and sites reported downstream:
HDAC4: Ser246 [REACH; PMID 30030465]
SIK2: Ser587 [REACH; PMID 30030465]